A KEGG organism pathway
Organism: Hymenobacter psoromatis (Prokaryotes > Bacteria > Bacteroidota > Hymenobacter)
Genes are placed on KEGG's reference pathway by orthology. The organism may not use every step.

[Interactions and regulation (reference wiring, genes placed by orthology)]
Key: -> activation, -| inhibition, => induced expression, =| repressed expression, --- binding, -+- dissociation, ..> indirect effect, -/- lost interaction, ... state change.
A0257_04680 [acrA] group (A0257_04680 [acrA], A0257_00450 [acrA], A0257_07165 [acrA], A0257_06605 [acrA], A0257_03100 [acrA]) --- A0257_07170 [acrB]
the complex of A0257_04680 [acrA] group + A0257_07170 [acrB] --- A0257_02700 [tolC] group (A0257_02700 [tolC], A0257_13130 [tolC], A0257_15415 [tolC], A0257_02215 [tolC], A0257_07175 [tolC], A0257_03090 [tolC])
A0257_01650 [lpxA] -> KDO2-lipid A

[Genes]
A0257_04630: N-acetylmuramoyl-L-alanine amidase [K01448; EC 3.5.1.28]
A0257_13235: hypothetical protein [K04771; EC 3.4.21.107]
A0257_09955: deoxyribonuclease HsdR [K04771; EC 3.4.21.107]
A0257_04680: efflux transporter periplasmic adaptor subunit [K03585]
A0257_00450: efflux transporter periplasmic adaptor subunit [K03585]
A0257_07165: hypothetical protein [K03585]
A0257_06605: hypothetical protein [K03585]
A0257_03100: efflux transporter periplasmic adaptor subunit [K03585]
A0257_07170: acriflavin resistance protein [K18138]
A0257_02700: hypothetical protein [K12340]
A0257_13130: hypothetical protein [K12340]
A0257_15415: hypothetical protein [K12340]
A0257_02215: hypothetical protein [K12340]
A0257_07175: hypothetical protein [K12340]
A0257_03090: hypothetical protein [K12340]
A0257_01650: acyl-[acyl-carrier-protein]--UDP-N-acetylglucosamine O-acyltransferase [K00677; EC 2.3.1.129]

This pathway is Cationic antimicrobial peptide (CAMP) resistance - Hymenobacter psoromatis.
KEGG pathway hyp01503
Class: Human Diseases > Drug resistance: antimicrobial

Cationic antimicrobial peptides (CAMPs) play an important role in host defense against microbial infection and are key components of the innate immune response. These are found among all classes of life ranging from prokaryotes to humans. In addition to the natural peptides, thousands of synthetic variants have been produced. CAMPs weaken the integrity of the bacterial inner and outer membranes and subsequently kill bacterial cells. On the other hand, bacteria have developed a number of mechanisms against CAMPs. These resistance mechanisms include decreased affinity to CAMPs by substitution of anionic cell surface constituents with cationic molecules; biosynthesis and crosslinking of cell envelope components; external trapping mechanisms that bind or neutralize the CAMPs by direct secretion of proteins, or the release of CAMPs binding molecules from the host cell surface; membrane efflux pumps; and production of peptidases.
